A KEGG organism pathway
Organism: Comamonas sp. B21-038 (Prokaryotes > Bacteria > Betaproteobacteria > Comamonas)
Projected from a reference pathway through KEGG orthologs, so not all of it need apply to this organism.
Only part of this genome's gene assignments is listed here.

Interactions and regulation (reference wiring, genes placed by orthology):
UDPMurNAc(oyl-L-Ala-D-gamma-Glu-L-Lys-D-Ala-D-Ala) inhibits MJ205_09250 [ampR].
nagZ indirectly inhibits MJ205_09250 [ampR].
blaOXA inhibits beta-Lactam antibiotics.
beta-Lactam antibiotics inhibits mrdA, MJ205_00330 [ftsI] and MJ205_07255 [tolC].
bla inhibits beta-Lactam antibiotics.

Genes:
nagZ (MJ205_14950): beta-N-acetylhexosaminidase [K01207; EC 3.2.1.52]
MJ205_00330: penicillin-binding protein 2 [K03587; EC 3.4.16.4]
mrdA (MJ205_21410): penicillin-binding protein 2 [K05515; EC 3.4.16.4]
MJ205_07255: TolC family outer membrane protein [K12340]
bla (MJ205_09245): beta-lactamase class A [K17836; EC 3.5.2.6]
bla (MJ205_18980): beta-lactamase class A [K17836; EC 3.5.2.6]
blaOXA (MJ205_11360): beta-lactamase class D [K17838; EC 3.5.2.6]
MJ205_09250: LysR family transcriptional regulator [K17850]

This pathway is beta-Lactam resistance - Comamonas sp. B21-038.
KEGG pathway comb01501
Class: Human Diseases > Drug resistance: antimicrobial
